One subsystem of AGORA2 Bacteroides xylanisolvens ERR1022297, a genome-scale metabolic model of Bacteroides xylanisolvens ERR1022297, version 2.01: 9 reactions and 11 genes.

1. acetyl-CoA C-acyltransferase (butanoyl-CoA) (r), EC 2.3.1.16
   Acetyl-CoA + Butanoyl-CoA <-> 3-Oxohexanoyl-CoA + Coenzyme A  (cytosol)
   Genes: ERR1022297.contigs.RAST.CDS.1562 or ERR1022297.contigs.RAST.CDS.1562
   MetaNetX MNXR343

2. acetyl-CoA C-acyltransferase (hexanoyl-CoA) (r), EC 2.3.1.16
   Acetyl-CoA + Hexanoyl-CoA (n-C6:0CoA) <-> 3-Oxooctanoyl-CoA + Coenzyme A  (cytosol)
   Genes: ERR1022297.contigs.RAST.CDS.1562
   MetaNetX MNXR344

3. acetyl-CoA C-acyltransferase (octanoyl-CoA) (r), EC 2.3.1.16
   Acetyl-CoA + Octanoyl-CoA (n-C8:0CoA) <-> 3-Oxodecanoyl-CoA + Coenzyme A  (cytosol)
   Genes: ERR1022297.contigs.RAST.CDS.1562
   MetaNetX MNXR345

4. acetyl-CoA C-acyltransferase (decanoyl-CoA) (r), EC 2.3.1.16
   Acetyl-CoA + Decanoyl-CoA (n-C10:0CoA) <-> 3-Oxododecanoyl-CoA + Coenzyme A  (cytosol)
   Genes: ERR1022297.contigs.RAST.CDS.1562
   MetaNetX MNXR346

5. acetyl-CoA C-acyltransferase (dodecanoyl-CoA) (r), EC 2.3.1.16
   Acetyl-CoA + Dodecanoyl-CoA (n-C12:0CoA) <-> 3-Oxotetradecanoyl-CoA + Coenzyme A  (cytosol)
   Genes: ERR1022297.contigs.RAST.CDS.1562
   MetaNetX MNXR347

6. acetyl-CoA C-acyltransferase (tetradecanoyl-CoA) (r), EC 2.3.1.16
   Acetyl-CoA + Tetradecanoyl-CoA (n-C14:0CoA) <-> 3-oxopalmitoyl-CoA(4-) + Coenzyme A  (cytosol)
   Genes: ERR1022297.contigs.RAST.CDS.1562
   MetaNetX MNXR348

7. Acetyl Coenzyme A Carboxylase, EC 6.4.1.2
   Acetyl-CoA + ATP + Bicarbonate -> ADP + proton + Malonyl-CoA + hydrogenphosphate  (cytosol)
   Genes: ERR1022297.contigs.RAST.CDS.5447 or ERR1022297.contigs.RAST.CDS.5990
   Rhea 11311; KEGG R00742; MetaNetX MNXR95219

8. Malonyl Coenzyme A-Acp Transacylase, EC 2.3.1.85
   acyl carrier protein + Malonyl-CoA <-> Coenzyme A + Malonyl-[acyl-carrier protein]  (cytosol)
   Genes: ERR1022297.contigs.RAST.CDS.1384 or ERR1022297.contigs.RAST.CDS.6090
   MetaNetX MNXR35619

9. Acetyl Coenzyme A Acp Transacylase, EC 2.3.1.38
   acyl carrier protein + Acetyl-CoA <-> Acetyl-ACP + Coenzyme A  (cytosol)
   Genes: (ERR1022297.contigs.RAST.CDS.736 or ERR1022297.contigs.RAST.CDS.3533 or ERR1022297.contigs.RAST.CDS.6091 or ERR1022297.contigs.RAST.CDS.6513) and (ERR1022297.contigs.RAST.CDS.6087 or ERR1022297.contigs.RAST.CDS.2540)
   MetaNetX MNXR35617

Subsystem: Fatty acid oxidation